RNA processing > RNA 3'-end processing > mRNA polyadenylation > poly(A) RNA polymerase activity > poly(A) RNA polymerase
Digitaria exilis, MapMan bin assignment (PLAZA 5.0)

Identifier: 16.3.1.1.1
Parent bin: RNA processing > RNA 3'-end processing > mRNA polyadenylation > poly(A) RNA polymerase activity

Genes assigned to this bin (11):
Dexi1A01G0009920 Dexi2A01G0035550 Dexi2B01G0034300 Dexi4A01G0015280 Dexi4B01G0015340 Dexi7B01G0005090 Dexi7B01G0017640 Dexi9A01G0026830 Dexi9A01G0037550 Dexi9B01G0036400 DexiUA01G0010840
